Organism: Homo sapiens

Predicted complexes listed under this subunit:
CFAP77, [this subunit], TMPRSS11E [hu.MAP3]

Subunit: SERPINA12